Protein processing in endoplasmic reticulum - Petrocella atlantisensis
KEGG pathway cbar04141
Organism: Petrocella atlantisensis (Prokaryotes > Bacteria > Clostridia > Petrocella)
Projected from a reference pathway through KEGG orthologs, so not all of it need apply to this organism.
Class: Genetic Information Processing > Folding, sorting and degradation

The endoplasmic reticulum (ER) is a subcellular organelle where proteins are folded with the help of lumenal chaperones. Newly synthesized peptides enter the ER via the sec61 pore and are glycosylated. Correctly folded proteins are packaged into transport vesicles that shuttle them to the Golgi complex. Misfolded proteins are retained within the ER lumen in complex with molecular chaperones. Proteins that are terminally misfolded bind to BiP and are directed toward degradation through the proteasome in a process called ER-associated degradation (ERAD). Accumulation of misfolded proteins in the ER causes ER stress and activates a signaling pathway called the unfolded protein response (UPR). In certain severe situations, however, the protective mechanisms activated by the UPR are not sufficient to restore normal ER function and cells die by apoptosis.

Genes
* htpG (PATL70BA_1465): molecular chaperone HtpG [K04079]
